Organism: Daphnia similis. Proteins placed by automatic annotation (unreviewed entries).

Sub-pathway: D-ribose 5-phosphate from D-ribulose 5-phosphate (non-oxidative stage)
Step 1 of 1: ribose-5-phosphate isomerase (EC 5.3.1.6). Genes: EOG090X0ACL (A0A4Y7LX93)
  aldehydo-D-ribose 5-phosphate = D-ribulose 5-phosphate [RHEA:14657]

Pathway: pentose phosphate pathway (carbohydrate degradation) in Daphnia similis.
